Organism: Solanum tuberosum
Source: MapMan bin assignment (Mercator4 v7, UniTato)

Genes assigned to this bin (2):
- Soltu.DM.11G017240
- Soltu.DM.08G029470

MapMan bin: Protein homeostasis > protein quality control > ER Quality Control (ERQC) machinery > calnexin/calreticulin chaperone system > CNX-CRT cycle > POD1-SUN-CRT3 ER luminal chaperone complex > regulatory component *(SUN3/4/5)
Identifier: 19.1.1.1.1.3.2
Parent bin: Protein homeostasis > protein quality control > ER Quality Control (ERQC) machinery > calnexin/calreticulin chaperone system > CNX-CRT cycle > POD1-SUN-CRT3 ER luminal chaperone complex
